LPS core biosynthesis in Spirosoma agri

Class: Bacterial outer membrane biogenesis. Proteins placed by automatic annotation (unreviewed entries).

Member: lipid IVA 3-deoxy-D-manno-octulosonic acid transferase (EC 2.4.99.12). Genes: GK091_18575 (A0A6M0IKT6)
  lipid IVA (E. coli) + CMP-3-deoxy-beta-D-manno-octulosonate = alpha-Kdo-(2->6)-lipid IVA (E. coli) + CMP + H(+) [RHEA:28066]
